Multi-process regulation > RAM (Regulation of Ace2 and Morphogenesis) signalling > scaffold component (MO25)
Phyllostachys edulis, MapMan bin assignment (PLAZA 5.0)

Identifier: 27.12.4
Parent bin: Multi-process regulation > RAM (Regulation of Ace2 and Morphogenesis) signalling

Genes assigned to this bin (13):
PH02Gene08737, PH02Gene13305, PH02Gene13307, PH02Gene17923, PH02Gene22627, PH02Gene22888, PH02Gene23037, PH02Gene26338, PH02Gene32467, PH02Gene33656, PH02Gene34174, PH02Gene40622, PH02Gene43499
